Fatty acid beta-oxidation in [Anoxybacillus] calidus

Class: Lipid metabolism. Proteins placed by automatic annotation (unreviewed entries).

Member: 3-hydroxyacyl-CoA dehydrogenase (EC 1.1.1.35). Genes: HNQ85_001722 (A0A7V9Z025)
  a (3S)-3-hydroxyacyl-CoA + NAD(+) = a 3-oxoacyl-CoA + NADH + H(+) [RHEA:22432]
